A KEGG organism pathway
Organism: Vibrio sinaloensis (Prokaryotes > Bacteria > other Gammaproteobacteria > Vibrio)
The steps and any description are KEGG's general ones. This genome's genes are matched to them by orthology.
Only part of this genome's gene assignments is listed here.

Reactions:
* L-Aspartate => 4-Phospho-L-aspartate. ATP + L-Aspartate <=> ADP + 4-Phospho-L-aspartate (R00480, EC 2.7.2.4). Catalysed by aspartate kinase: lysC (MTO69_01625), MTO69_01935, MTO69_08125; bifunctional aspartokinase / homoserine dehydrogenase 1: thrA (MTO69_02380); bifunctional aspartokinase / homoserine dehydrogenase 2: MTO69_12630.
* Sulfate => Adenylyl sulfate. ATP + Sulfate <=> Diphosphate + Adenylyl sulfate (R00529, EC 2.7.7.4). Catalysed by sulfate adenylyltransferase subunit 1: cysN (MTO69_12155); sulfate adenylyltransferase subunit 2: cysD (MTO69_12160).
* Pyruvate + L-Aspartate 4-semialdehyde => (2S,4S)-4-Hydroxy-2,3,4,5-tetrahydrodipicolinate. L-Aspartate 4-semialdehyde + Pyruvate <=> (2S,4S)-4-Hydroxy-2,3,4,5-tetrahydrodipicolinate + H2O (R10147, EC 4.3.3.7). Catalysed by 4-hydroxy-tetrahydrodipicolinate synthase: dapA (MTO69_03985).
* (2S,4S)-4-Hydroxy-2,3,4,5-tetrahydrodipicolinate => 2,3,4,5-Tetrahydrodipicolinate. 2,3,4,5-Tetrahydrodipicolinate + NAD+ + H2O <=> (2S,4S)-4-Hydroxy-2,3,4,5-tetrahydrodipicolinate + NADH + H+ (R04198, EC 1.17.1.8). Catalysed by 4-hydroxy-tetrahydrodipicolinate reductase: dapB (MTO69_02755).
* (2S,4S)-4-Hydroxy-2,3,4,5-tetrahydrodipicolinate => 2,3,4,5-Tetrahydrodipicolinate. 2,3,4,5-Tetrahydrodipicolinate + NADP+ + H2O <=> (2S,4S)-4-Hydroxy-2,3,4,5-tetrahydrodipicolinate + NADPH + H+ (R04199, EC 1.17.1.8). Catalysed by 4-hydroxy-tetrahydrodipicolinate reductase: dapB.

Other genes on the map:
* asd (MTO69_04255): aspartate-semialdehyde dehydrogenase [K00133; EC 1.2.1.11]
* MTO69_09325: aspartate-semialdehyde dehydrogenase [K00133; EC 1.2.1.11]

Name of this pathway: Monobactam biosynthesis - Vibrio sinaloensis
KEGG pathway vsi00261
Class: Metabolism > Biosynthesis of other secondary metabolites
